# Pentose phosphate pathway - Papilio polytes (common Mormon)
KEGG pathway ppot00030
Organism: Papilio polytes (common Mormon) (Eukaryotes > Animals > Insects > Lepidoptera)
The steps and any description are KEGG's general ones. This genome's genes are matched to them by orthology.
Class: Metabolism > Carbohydrate metabolism

The pentose phosphate pathway is a process of glucose turnover that produces NADPH as reducing equivalents and pentoses as essential parts of nucleotides. There are two different phases in the pathway. One is irreversible oxidative phase in which glucose-6P is converted to ribulose-5P by oxidative decarboxylation, and NADPH is generated. The other is reversible non-oxidative phase in which phosphorylated sugars are interconverted to generate xylulose-5P, ribulose-5P, and ribose-5P. Phosphoribosyl pyrophosphate (PRPP) formed from ribose-5P is an activated compound used in the biosynthesis of histidine and purine/pyrimidine nucleotides. This pathway map also shows the Entner-Doudoroff pathway where 6-P-gluconate is dehydrated and then cleaved into pyruvate and glyceraldehyde-3P.

Pentose phosphate pathway, oxidative phase, glucose-6P => ribulose-5P (module M00006, complete in this genome):
Step 1: beta-D-Glucose 6-phosphate => D-Glucono-1,5-lactone 6-phosphate. beta-D-Glucose 6-phosphate + NADP+ <=> D-Glucono-1,5-lactone 6-phosphate + NADPH + H+ (R02736, EC 1.1.1.363, 1.1.1.49). Catalysed by glucose-6-phosphate 1-dehydrogenase: Zw (106099712). Alternatively: beta-D-Glucose 6-phosphate + NAD+ <=> D-Glucono-1,5-lactone 6-phosphate + NADH + H+ (R10907, EC 1.1.1.363). Catalysed by glucose-6-phosphate 1-dehydrogenase: Zw.
Step 2: D-Glucono-1,5-lactone 6-phosphate => 6-Phospho-D-gluconate. D-Glucono-1,5-lactone 6-phosphate + H2O <=> 6-Phospho-D-gluconate (R02035, EC 3.1.1.31). Catalysed by 6-phosphogluconolactonase: 6pgl (106103214).
Step 3: 6-Phospho-D-gluconate => D-Ribulose 5-phosphate. 6-Phospho-D-gluconate + NADP+ <=> D-Ribulose 5-phosphate + CO2 + NADPH + H+ (R01528, EC 1.1.1.44). Catalysed by 6-phosphogluconate dehydrogenase: Pgd (106110253). Alternatively: 6-Phospho-D-gluconate + NAD+ <=> D-Ribulose 5-phosphate + CO2 + NADH + H+ (R10221, EC 1.1.1.343). Catalysed by 6-phosphogluconate dehydrogenase: Pgd.

Pentose phosphate pathway (Pentose phosphate cycle) (module M00004, partly present):
Step 1: beta-D-Glucose 6-phosphate => D-Glucono-1,5-lactone 6-phosphate. Reaction R02736 (Zw), as in step 1 of module M00006. Alternatively: Reaction R10907 (Zw), as in step 1 of module M00006.
Step 2: D-Glucono-1,5-lactone 6-phosphate => 6-Phospho-D-gluconate. Reaction R02035 (6pgl), as in step 2 of module M00006.
Step 3: 6-Phospho-D-gluconate => D-Ribulose 5-phosphate. Reaction R01528 (Pgd), as in step 3 of module M00006. Alternatively: Reaction R10221 (Pgd), as in step 3 of module M00006.
Step 4: D-Ribulose 5-phosphate <=> D-Xylulose 5-phosphate (R01529, EC 5.1.3.1). Catalysed by ribulose-phosphate 3-epimerase: Rpe (106103730).
Step 5: From the product of step 3: D-Ribulose 5-phosphate <=> D-Ribose 5-phosphate. D-Ribose 5-phosphate <=> D-Ribulose 5-phosphate (R01056, EC 5.3.1.6). Catalysed by ribose 5-phosphate isomerase A: Rpi (106100454).
Step 6: D-Ribose 5-phosphate + D-Xylulose 5-phosphate <=> Sedoheptulose 7-phosphate + D-Glyceraldehyde 3-phosphate. Reaction R01641. No gene is listed for this step.
Step 7: Sedoheptulose 7-phosphate + D-Glyceraldehyde 3-phosphate <=> D-Erythrose 4-phosphate + D-Fructose 6-phosphate (R08575, EC 2.2.1.2). Catalysed by transaldolase: Taldo (106100412).
Step 8: D-Erythrose 4-phosphate + D-Xylulose 5-phosphate <=> D-Fructose 6-phosphate + D-Glyceraldehyde 3-phosphate. Reaction R01067. No gene is listed for this step.
Step 9: D-Fructose 6-phosphate <=> alpha-D-Glucose 6-phosphate. alpha-D-Glucose 6-phosphate <=> D-Fructose 6-phosphate (R13199, EC 5.3.1.9). Catalysed by glucose-6-phosphate isomerase: Pgi (106102874).
Step 10: alpha-D-Glucose 6-phosphate <=> beta-D-Glucose 6-phosphate (R02739, EC 5.3.1.9). Catalysed by glucose-6-phosphate isomerase: Pgi.

Further reactions:
* D-Fructose 6-phosphate => D-Fructose 1,6-bisphosphate. ATP + D-Fructose 6-phosphate <=> ADP + D-Fructose 1,6-bisphosphate (R00756, EC 2.7.1.11). Catalysed by 6-phosphofructokinase 1: Pfk (106100649).
* D-Fructose 1,6-bisphosphate <=> D-Glyceraldehyde 3-phosphate. D-Fructose 1,6-bisphosphate <=> Glycerone phosphate + D-Glyceraldehyde 3-phosphate (R01068, EC 4.1.2.13). Catalysed by fructose-bisphosphate aldolase, class I: 106108547, 106108576.
* D-Ribose 5-phosphate <=> 5-Phospho-alpha-D-ribose 1-diphosphate. ATP + D-Ribose 5-phosphate <=> AMP + 5-Phospho-alpha-D-ribose 1-diphosphate (R01049, EC 2.7.6.1). Catalysed by ribose-phosphate pyrophosphokinase: Prps (106104743), Prps (106104920).
* D-Fructose 1,6-bisphosphate => D-Fructose 6-phosphate. D-Fructose 1,6-bisphosphate + H2O <=> D-Fructose 6-phosphate + Orthophosphate (R00762, EC 3.1.3.11). Catalysed by fructose-1,6-bisphosphatase I: fbp (106104861).
* alpha-D-Glucose 6-phosphate <=> beta-D-Fructose 6-phosphate (R02740, EC 5.3.1.9). Catalysed by glucose-6-phosphate isomerase: Pgi.
* D-Glycerate => 2-Phospho-D-glycerate. D-Glycerate + ATP <=> 2-Phospho-D-glycerate + ADP (R08572, EC 2.7.1.165). Catalysed by glycerate 2-kinase: 106102962.
* D-Glucose => D-Glucono-1,5-lactone. D-Glucose + Quinone <=> D-Glucono-1,5-lactone + Hydroquinone (R00305, EC 1.1.5.9). Catalysed by glucose 1-dehydrogenase (FAD, quinone): 106106737, 106108721, Gld (106109938).
* D-Glucono-1,5-lactone => D-Gluconic acid. D-Glucono-1,5-lactone + H2O <=> D-Gluconic acid (R01519, EC 3.1.1.17). Catalysed by gluconolactonase: 106103945, 106103975, 106103985, 106110291, 106110355.
* D-Ribose <=> D-Ribose 5-phosphate. ATP + D-Ribose <=> ADP + D-Ribose 5-phosphate (R01051, EC 2.7.1.15). Catalysed by ribokinase: 106101475.
* alpha-D-Ribose 1-phosphate <=> D-Ribose 5-phosphate (R01057, EC 5.4.2.2, 5.4.2.7). Catalysed by phosphoglucomutase: Pgm1 (106105085); phosphoglucomutase / phosphopentomutase: Pgm2a (106111611).
* Sedoheptulose => Sedoheptulose 7-phosphate. ATP + Sedoheptulose <=> ADP + Sedoheptulose 7-phosphate (R01844, EC 2.7.1.14). Catalysed by sedoheptulokinase: 106110851.
* 2-Deoxy-D-ribose 1-phosphate <=> 2-Deoxy-D-ribose 5-phosphate (R02749, EC 5.4.2.7). Catalysed by phosphoglucomutase / phosphopentomutase: Pgm2a.
* 2-Deoxy-D-ribose 5-phosphate <=> D-Glyceraldehyde 3-phosphate. 2-Deoxy-D-ribose 5-phosphate <=> D-Glyceraldehyde 3-phosphate + Acetaldehyde (R01066, EC 4.1.2.4). Catalysed by deoxyribose-phosphate aldolase: Dera (106105613).
* Deoxyribose <=> 2-Deoxy-D-ribose 5-phosphate. 2-Deoxy-D-ribose 5-phosphate + ADP <=> Deoxyribose + ATP (R02750, EC 2.7.1.15). Catalysed by ribokinase: 106101475.

Modules complete in this genome:
* PRPP biosynthesis, ribose-5P => PRPP (M00005)
* Pentose phosphate pathway, oxidative phase, glucose-6P => ribulose-5P (M00006)
